Organism: Meyerozyma guilliermondii ATCC 6260. Proteins placed by automatic annotation (unreviewed entries).

Sub-pathway: NAD(+) from nicotinamide D-ribonucleotide
Step 1 of 1: nicotinamide-nucleotide adenylyltransferase (EC 2.7.7.1). Genes: PGUG_03186 (A5DIT5)
  beta-nicotinamide D-ribonucleotide + ATP + H(+) = diphosphate + NAD(+) [RHEA:21360]

Sub-pathway: nicotinate D-ribonucleotide from nicotinate
Step 1 of 1: nicotinate phosphoribosyltransferase (EC 6.3.4.21). Genes: PGUG_04068 (A5DLB7)
  5-phospho-alpha-D-ribose 1-diphosphate + nicotinate + ATP + H2O = nicotinate beta-D-ribonucleotide + ADP + phosphate + diphosphate [RHEA:36163]

Sub-pathway: quinolinate from L-kynurenine
Step 1 of 3: kynurenine 3-monooxygenase (EC 1.14.13.9). Genes: BNA4 (PGUG_05328, A5DPX7)
  L-kynurenine + NADPH + O2 + H(+) = 3-hydroxy-L-kynurenine + NADP(+) + H2O [RHEA:20545]

Sub-pathway: nicotinate D-ribonucleotide from quinolinate
Step 1 of 1: nicotinate-nucleotide diphosphorylase (carboxylating) (EC 2.4.2.19). Genes: PGUG_03129 (A5DIM8)
  nicotinate beta-D-ribonucleotide + CO2 + diphosphate = quinolinate + 5-phospho-alpha-D-ribose 1-diphosphate + 2 H(+) [RHEA:12733]

Sub-pathway: deamido-NAD(+) from nicotinate D-ribonucleotide
Step 1 of 1: nicotinate-nucleotide adenylyltransferase (EC 2.7.7.18); nicotinamide-nucleotide adenylyltransferase (EC 2.7.7.1). Genes: PGUG_01146 (A5DCZ1)
  nicotinate beta-D-ribonucleotide + ATP + H(+) = deamido-NAD(+) + diphosphate [RHEA:22860]
  beta-nicotinamide D-ribonucleotide + ATP + H(+) = diphosphate + NAD(+) [RHEA:21360]

Sub-pathway: NAD(+) from deamido-NAD(+) (L-Gln route)
Step 1 of 1: NAD(+) synthase (glutamine-hydrolyzing) (EC 6.3.5.1). Genes: PGUG_04938 (A5DNT7)
  deamido-NAD(+) + L-glutamine + ATP + H2O = L-glutamate + AMP + diphosphate + NAD(+) + H(+) [RHEA:24384]

Pathway: NAD(+) biosynthesis (cofactor biosynthesis) in Meyerozyma guilliermondii ATCC 6260.
